One subsystem of Chlorella Ohadii GEM (fayazsoleymani/c_ohadii_GEM), a genome-scale metabolic model of Chlorella ohadii: 4 reactions and 2 genes.
The model file names no subsystems; reactions are grouped by the subsystem or pathway that their identifiers have in BiGG, VMH, KEGG or MetaCyc, so a group may be only a fragment of its pathway.

- 1-linoleoyl-2-(3E)-hexadecenoyl-phosphatidylglycerol + 2 Reduced-ferredoxins + 2 H+ + oxygen -> 1-alpha-linolenoyl-2-(3E)-hexadecenoyl-phosphatidylglycerol + 2 Oxidized-ferredoxins + 2 H2O in the thylakoidPlastid. 1-18:2-2-trans-16:1-phosphatidylglycerol desaturase (EC 1.14.19.35), encoded by KAI7841385.1.
- 1-oleoyl-2-(3E)-hexadecenoyl-phosphatidylglycerol + 2 H+ + oxygen + 2 Reduced-ferredoxins -> 2 H2O + 2 Oxidized-ferredoxins + 1-linoleoyl-2-(3E)-hexadecenoyl-phosphatidylglycerol in the endoplasmicReticulum. 1-18:1-2-trans-16:1-phosphatidylglycerol desaturase (EC 1.14.19.23), encoded by KAI7840751.1.
- [GP0401] PG(18:1(9Z)/16:0), prokaryotic [chloroplast] + 2 H+ [chloroplast] + oxygen [chloroplast] + 2 Reduced-ferredoxins [chloroplast] + 0.000202912 prot_KAI7845853.1 [0] -> [GP0401] PG(18:2(9Z,12Z)/16:0), prokaryotic [chloroplast] + 2 H2O [chloroplast] + 2 Oxidized-ferredoxins [chloroplast]. omega-6 fatty acid desaturase, chloroplastic, encoded by KAI7840751.1.
- [GP0401] PG(18:2(9Z,12Z)/16:0), prokaryotic [chloroplast] + 2 H+ [chloroplast] + oxygen [chloroplast] + 2 Reduced-ferredoxins [chloroplast] + 0.000191184 prot_KAI7845853.1 [0] -> [GP0401] PG(18:3(9Z,12Z,15Z)/16:0), prokaryotic [chloroplast] + 2 H2O [chloroplast] + 2 Oxidized-ferredoxins [chloroplast]. sn-2 acyl-lipid omega-3 desaturase, chloroplastic, encoded by KAI7841385.1.

Genes: KAI7841385.1, KAI7840751.1

Subsystem: phospholipid desaturation